Carbohydrate-active enzymes of one genome, by CAZy family (locus or protein name [GenBank protein]).
Glycoside Hydrolases (GH) in 61 proteins; GlycosylTransferases (GT) in 50 proteins; Carbohydrate Esterases (CE) in 4 proteins; Carbohydrate-Binding Modules (CBM) in 13 proteins

GH2
  P2W68_24370 [WES97914.1]
GH3
  P2W68_07895 [WES99531.1]
  P2W68_19450 [WES97003.1]
  P2W68_02960 (BglX) [WES98578.1]
  P2W68_08700 [WES99692.1]
  P2W68_07475 (BglX) [WES99449.1]
GH5+CBM13
  P2W68_07860 [WES99525.1]
GH5+CBM6
  P2W68_07295 [WES99414.1]
GH10
  P2W68_07835 [WES99520.1]
GH13
  P2W68_10065 [WES99958.1]
  P2W68_13120 [WES95801.1]
  P2W68_11845 [WET00301.1]
  P2W68_23200 [WES97691.1]
  P2W68_00105 [WES98033.1]
GH16
  P2W68_02965 [WES98579.1]
GH18
  P2W68_17755 [WES96681.1]
  P2W68_17750 [WES96680.1]
GH20
  P2W68_24295 [WES97899.1]
GH23
  P2W68_22225 [WES97517.1]
GH24
  P2W68_08190 [WES99590.1]
GH25
  P2W68_12300 [WET00391.1]
GH29
  P2W68_02730 [WES98533.1]
  P2W68_08490 [WES99650.1]
GH30
  P2W68_07900 [WES99532.1]
  P2W68_02955 [WES98577.1]
  P2W68_02970 [WES98580.1]
GH32
  P2W68_00790 [WES98161.1]
  P2W68_00770 [WES98157.1]
GH35
  P2W68_19030 [WES96930.1]
GH37
  P2W68_12080 [WET00348.1]
GH43
  P2W68_07830 [WES99519.1]
  P2W68_19135 [WES96951.1]
GH43+CBM6
  P2W68_07920 [WES99536.1]
GH43+CBM91
  P2W68_07935 [WES99539.1]
  P2W68_07930 [WES99538.1]
GH51
  P2W68_07890 [WES99530.1]
GH67
  P2W68_07825 [WES99518.1]
GH73+CBM50+CBM50
  P2W68_10125 [WES99970.1]
GH92
  P2W68_17765 [WES96683.1]
  P2W68_10700 [WET00082.1]
  P2W68_17740 [WES96678.1]
  P2W68_19505 [WES97014.1]
GH97
  P2W68_07915 [WES99535.1]
  P2W68_00100 [WES98032.1]
GH99
  P2W68_13585 [WES95883.1]
GH109
  P2W68_08620 [WES99676.1]
GH115
  P2W68_07905 [WES99533.1]
GH125
  P2W68_17745 [WES96679.1]
GH130
  P2W68_02450 [WES98481.1]
  P2W68_17735 [WES96677.1]
GH144
  P2W68_07490 [WES99452.1]
GH146
  P2W68_07850 [WES99523.1]
GH171
  P2W68_09965 [WES99938.1]
GHnc
  P2W68_20620 [WES97217.1]
  P2W68_21255 [WES97329.1]
  P2W68_19255 [WES96974.1]
  P2W68_11010 [WET00141.1]
  P2W68_03875 [WES98751.1]
GT1
  P2W68_19200 [WES96963.1]
GT1+GT1
  P2W68_08815 [WES99714.1]
GT2
  P2W68_21850 [WET00461.1]
  P2W68_18280 [WES96785.1]
  P2W68_18245 [WES96778.1]
  P2W68_23980 [WES97839.1]
  P2W68_17850 [WES96699.1]
  P2W68_13960 [WES95956.1]
  P2W68_18255 [WES96780.1]
  P2W68_14360 [WES96030.1]
  P2W68_05440 [WES99059.1]
  P2W68_13935 [WET00441.1]
  P2W68_18220 [WES96773.1]
  P2W68_05865 [WES99142.1]
  P2W68_03950 [WES98766.1]
  P2W68_14520 [WES96062.1]
  P2W68_22550 [WES97569.1]
  P2W68_18270 [WES96783.1]
  P2W68_18235 [WES96776.1]
  P2W68_13770 [WES95919.1]
GT4
  P2W68_10965 [WET00134.1]
  P2W68_13945 [WES95953.1]
  P2W68_11015 [WET00142.1]
  P2W68_02445 (fragment) [WES98480.1]
  P2W68_18190 [WES96767.1]
  P2W68_18215 [WES96772.1]
  P2W68_19445 (BshA) [WES97002.1]
  P2W68_16335 [WES96404.1]
  P2W68_13965 [WES95957.1]
  P2W68_03960 [WES98768.1]
  P2W68_14905 [WES96139.1]
  P2W68_06155 [WES99199.1]
GT5
  P2W68_21415 (fragment) [WES97358.1]
  P2W68_05910 [WES99151.1]
GT9
  P2W68_07775 (fragment) [WES99508.1]
GT14
  P2W68_02400 (fragment) [WES98474.1]
GT19
  P2W68_13590 (LpxB) [WES95884.1]
GT28
  P2W68_15650 (MurG) [WES96279.1]
GT30
  P2W68_13780 [WES95921.1]
GT32
  P2W68_06965 [WES99349.1]
GT35
  P2W68_21350 (GlgP) [WES97348.1]
GT51
  P2W68_17415 [WES96614.1]
  P2W68_07695 (MtgA) [WES99493.1]
GT101
  P2W68_17355 [WES96602.1]
GT119
  P2W68_17500 (RodA) [WES96631.1]
  P2W68_15645 [WES96278.1]
GT122
  P2W68_14380 [WES96034.1]
GTnc
  P2W68_13950 [WES95954.1]
  P2W68_09530 [WES99855.1]
  P2W68_16350 [WES96407.1]
CE4
  P2W68_14495 [WES96057.1]
CE11
  P2W68_10880 [WET00117.1]
CE14
  P2W68_13715 (Bshb1) [WES95908.1]
CE20
  P2W68_07845 [WES99522.1]
CBM13
  P2W68_13630 [WES95892.1]
CBM20+CBM20+GH77
  P2W68_19380 [WES96989.1]
CBM48+GH13
  P2W68_05915 (GlgB) [WES99152.1]
CBM50
  P2W68_14415 [WES96041.1]
CBM50+CBM50+CBM50
  P2W68_18365 [WES96802.1]
CBM98+CBM48+GH13
  P2W68_15120 [WES96182.1]

Together, these records describe Chryseobacterium arthrosphaerae FS91703.